# Pinene, camphor and geraniol degradation - Flavobacterium pallidum
KEGG pathway fpal00907
Organism: Flavobacterium pallidum (Prokaryotes > Bacteria > Bacteroidota > Flavobacterium)
Projected from a reference pathway through KEGG orthologs, so not all of it need apply to this organism.
Class: Metabolism > Metabolism of terpenoids and polyketides

Reactions:
  3-Hydroxy-3-(4-methylpent-3-en-1-yl)glutaryl-CoA => 7-Methyl-3-oxo-6-octenoyl-CoA. 3-Hydroxy-3-(4-methylpent-3-en-1-yl)glutaryl-CoA <=> 7-Methyl-3-oxo-6-octenoyl-CoA + Acetate (R08090, EC 4.1.3.4). Catalysed by hydroxymethylglutaryl-CoA lyase: HYN49_09770.
  7-Methyl-3-oxo-6-octenoyl-CoA => 5-Methylhex-4-enoyl-CoA. 7-Methyl-3-oxo-6-octenoyl-CoA + CoA <=> 5-Methylhex-4-enoyl-CoA + Acetyl-CoA (R08091, EC 2.3.1.16). Catalysed by acetyl-CoA acyltransferase: HYN49_10515.
  5-Methyl-3-oxo-4-hexenoyl-CoA => 3-Methylcrotonyl-CoA. 5-Methyl-3-oxo-4-hexenoyl-CoA + CoA <=> 3-Methylcrotonyl-CoA + Acetyl-CoA (R08095, EC 2.3.1.16). Catalysed by acetyl-CoA acyltransferase: HYN49_10515.
